One subsystem of Gut microbiome atlas model msp_1436, a genome-scale metabolic model of unclassified Collinsella (metagenomic species pangenome msp_1436): 10 reactions.
The model file names no subsystems; reactions are grouped by the subsystem or pathway that their identifiers have in BiGG, VMH, KEGG or MetaCyc, so a group may be only a fragment of its pathway.

1. GTP 7,8-8,9-dihydrolase, EC 3.5.4.16
   H2O + GTP -> Formamidopyrimidine nucleoside triphosphate  (cytosol)

2. Formamidopyrimidine nucleoside triphosphate 7,8-8,9-dihydrolase, EC 3.5.4.16
   H2O + Formamidopyrimidine nucleoside triphosphate <-> Formate + H+ + 2,5-Diaminopyrimidine nucleoside triphosphate  (cytosol)

3. GTP 7,8-8,9-dihydrolase, EC 3.5.4.16, 6.-.-.-
   2,5-Diaminopyrimidine nucleoside triphosphate <-> 2,5-Diamino-6-(5'-triphosphoryl-3',4'-trihydroxy-2'-oxopentyl)- amino-4-oxopyrimidine  (cytosol)

4. 2-Amino-4-hydroxy-6-(erythro-1,2,3-trihydroxypropyl), EC 3.5.4.16
   2,5-Diamino-6-(5'-triphosphoryl-3',4'-trihydroxy-2'-oxopentyl)- amino-4-oxopyrimidine -> H2O + 7,8-Dihydroneopterin 3'-triphosphate  (cytosol)

5. 2-Amino-4-hydroxy-6-(erythro-1,2,3-trihydroxypropyl), EC 3.1.3.1
   3 H2O + 7,8-Dihydroneopterin 3'-triphosphate -> 3 Phosphate + 3 H+ + Dihydroneopterin  (cytosol)

6. 2-Amino-4-hydroxy-6-(D-erythro-1,2,3-trihydroxypropyl)-7,8-, EC 4.1.2.25
   Dihydroneopterin <-> Glycolaldehyde + 6-hydroxymethyl dihydropterin  (cytosol)

7. 2-Amino-4-hydroxy-6-hydroxymethyl-7,8-dihydropteridine:4-, EC 2.5.1.15
   ABEE + 6-hydroxymethyl dihydropterin -> H2O + Dihydropteroate  (cytosol)

8. ATP:2-amino-4-hydroxy-6-hydroxymethyl-7,8-dihydropteridine, EC 2.7.6.3
   ATP + 6-hydroxymethyl dihydropterin -> AMP + 2-Amino-4-hydroxy-6-hydroxymethyl-7-8-dihydropteridinediphosphate  (cytosol)

9. 2-Amino-4-hydroxy-6-hydroxymethyl-7,8-dihydropteridine-, EC 2.5.1.15
   ABEE + 2-Amino-4-hydroxy-6-hydroxymethyl-7-8-dihydropteridinediphosphate -> PPi + Dihydropteroate  (cytosol)

10. chorismate:L-glutamine aminotransferase, EC 2.6.1.85
   L-Glutamine + Chorismate -> L-Glutamate + ADC  (cytosol)

Subsystem: Folate biosynthesis